Organism: Saccharothrix violaceirubra. Proteins placed by automatic annotation (unreviewed entries).

Sub-pathway: GMP from XMP (L-Gln route)
Step 1 of 1: GMP synthase (glutamine-hydrolyzing) (EC 6.3.5.2). Genes: guaA (F4559_000324, A0A7W7SXW0)
  XMP + L-glutamine + ATP + H2O = GMP + L-glutamate + AMP + diphosphate + 2 H(+) [RHEA:11680]

Pathway: GMP biosynthesis (purine metabolism) in Saccharothrix violaceirubra.
